# MAPK signaling pathway - Physeter macrocephalus (sperm whale)
KEGG pathway pcad04010
Organism: Physeter macrocephalus (sperm whale) (Eukaryotes > Animals > Mammals > Artiodactyla)
Projected from a reference pathway through KEGG orthologs, so not all of it need apply to this organism.
Class: Environmental Information Processing > Signal transduction

The mitogen-activated protein kinase (MAPK) cascade is a highly conserved module that is involved in various cellular functions, including cell proliferation, differentiation and migration. Mammals express at least four distinctly regulated groups of MAPKs, extracellular signal-related kinases (ERK)-1/2, Jun amino-terminal kinases (JNK1/2/3), p38 proteins (p38alpha/beta/gamma/delta) and ERK5, that are activated by specific MAPKKs: MEK1/2 for ERK1/2, MKK3/6 for the p38, MKK4/7 (JNKK1/2) for the JNKs, and MEK5 for ERK5. Each MAPKK, however, can be activated by more than one MAPKKK, increasing the complexity and diversity of MAPK signalling. Presumably each MAPKKK confers responsiveness to distinct stimuli. For example, activation of ERK1/2 by growth factors depends on the MAPKKK c-Raf, but other MAPKKKs may activate ERK1/2 in response to pro-inflammatory stimuli.

Interactions and regulation (reference wiring, genes placed by orthology)
* 3',5'-Cyclic AMP activates RAPGEF2 and PRKACB/PRKACA.
* RAPGEF2 activates HRAS group (HRAS, KRAS, NRAS, RRAS, RRAS2, MRAS, 102992439 [NRAS]).
* HRAS group activates BRAF, RAF1 and ARAF.
* HRAS group is linked to MAP3K1 (relation type not given).
* ARAF activates MAP2K1 and MAP2K2 by phosphorylation.
* MAP2K2 phosphorylates MAPK1/MAPK3.
* MAPK1/MAPK3 binds LAMTOR3.
* MAPK1/MAPK3 phosphorylates MAPT, STMN1, PLA2G4D group (PLA2G4D, PLA2G4F, PLA2G4E, PLA2G4A), MKNK1/MKNK2, RPS6KA2 group (RPS6KA2, RPS6KA6, RPS6KA1, RPS6KA3), ELK1, ELK4 and the complex of MYC + MAX.
* LAMTOR3 binds MAP2K1 and MAP2K2.
* MAP2K1 phosphorylates MAPK1/MAPK3.
* RPS6KA2 group phosphorylates ATF4.
* MKNK1/MKNK2 phosphorylates ATF4.
* RAF1 phosphorylates MAP2K1 and MAP2K2.
* BRAF phosphorylates MAP2K1 and MAP2K2.
* MAP3K1 phosphorylates CHUK group (CHUK, IKBKB, IKBKG, 114485485 [IKBKG]), MAP2K4, MAP2K1 and MAP2K2.
* CHUK group acts indirectly on NFKB1 group (NFKB1, NFKB2, RELA, RELB).
* MAP2K4 binds MAPK8IP3, CRKL/CRK, FLNA and ARRB1/ARRB2.
* MAP2K4 phosphorylates MAPK9/MAPK10/MAPK8.
* MAPK8IP3 binds MAP3K1.
* MAPK9/MAPK10/MAPK8 binds MAPK8IP3 and CRKL/CRK.
* MAPK9/MAPK10/MAPK8 phosphorylates JUN/FOS, JUND, ELK1 and TP53.
* MAPK9/MAPK10/MAPK8 inhibits NFATC1/102988344 [NFATC1] and NFATC3 by phosphorylation.
* PRKACB/PRKACA phosphorylates RAP1A/RAP1B/102989853 [RAP1B].
* RAP1A/RAP1B/102989853 [RAP1B] activates BRAF.
* Diacylglycerol activates PRKCA/PRKCB/PRKCG and PRKACB/PRKACA.
* PRKCA/PRKCB/PRKCG phosphorylates HRAS group and RAF1.
* CACNA1A group (CACNA1A, CACNA1B, CACNA1C, CACNA1D, CACNA1E, CACNA1F, CACNA1G, CACNA1H, CACNA1I, CACNA1S, CACNA2D1, CACNA2D3, CACNA2D4, CACNB1, CACNB2, CACNB3, CACNB4, CACNG1, CACNG2, CACNG3, CACNG4, CACNG5, CACNG6, CACNG7, CACNG8, 102993151 [CACNA2D2]) is linked to RASGRF1/RASGRF2/102974530 [RASGRF1] and RASGRP1 group (RASGRP1, RASGRP3, RASGRP4, 102990537 [RASGRP2]) via Calcium cation.
* RASGRP1 group activates HRAS group.
* RASGRF1/RASGRF2/102974530 [RASGRF1] activates HRAS group.
* EGF group (EGF, TGFA, EREG, AREG, FGF1, FGF2, FGF3, FGF8, FGF10, FGF6, FGF5, FGF16, FGF9, FGF17, FGF20, FGF18, FGF7, FGF4, FGF19, FGF21, FGF23, NGF, BDNF, NTF3, INS, IGF1, IGF2, PDGFA, PDGFB, PDGFD, PDGFC, CSF1, KITLG, FLT3LG, VEGFA, VEGFB, PGF, VEGFD, VEGFC, HGF, ANGPT1, ANGPT2, ANGPT4, EFNA2, EFNA1, EFNA3, EFNA4, EFNA5, GDNF, NRTN, ARTN, PSPN, 102978016 [NTF4]) activates EGFR group (EGFR, ERBB2, ERBB3, ERBB4, FGFR1, FGFR2, FGFR3, FGFR4, NGFR, NTRK1, NTRK2, IGF1R, PDGFRA, PDGFRB, KIT, FLT3, FLT1, FLT4, KDR, MET, TEK, EPHA2, RET, 102996862 [CSF1R]).
* GNG14/GNG12 activates RASA2.
* RASA2 inhibits HRAS group.
* SOS2/SOS1/102981677 [SOS] binds 114483947 [GRB2].
* SOS2/SOS1/102981677 [SOS] activates HRAS group.
* 114483947 [GRB2] binds EGFR group.
* NF1 inhibits HRAS group.
* RASA1 inhibits HRAS group.
* PTPRR group (PTPRR, PTPN5, PTPN7, DUSP3, 102986915 [DUSP3]) inhibits MAPK1/MAPK3 by dephosphorylation.
* DUSP1 group (DUSP1, DUSP5, DUSP8, DUSP4, DUSP2, DUSP16, DUSP7, DUSP6, DUSP9) inhibits MAPK1/MAPK3 by dephosphorylation.
* HSPA8 group (HSPA8, HSPA6, HSPA1B, 102973375 [HSPA1_6_8], 102974358 [HSPA1_6_8], 102983803 [HSPA1_6_8], 102986227 [HSPA1_6_8], 102989030 [HSPA1_6_8], 102994908 [HSPA1_6_8], 102995465 [HSPA1_6_8]) inhibits MAPK9/MAPK10/MAPK8.
* PPP3CC group (PPP3CC, PPP3CB, PPP3CA, PPP3R2, PPP3R1) dephosphorylates NFATC1/102988344 [NFATC1] and NFATC3.
* The complex of SRF + ELK4 + ELK1 induces expression of FOS.
* SRF binds ELK1 and ELK4.
* RAC1 group (RAC1, CDC42, RAC2, RAC3, 102979195 [RAC1]) activates MAP3K1 and PAK1/PAK2/102978005 [PAK1].
* PAK1/PAK2/102978005 [PAK1] phosphorylates MAP3K2/MAP3K3.
* MAP4K4 phosphorylates MAP3K1.
* MAP4K3 phosphorylates MAP3K1.
* MAP3K9/MAP3K10/MAP3K21 phosphorylates MAP2K7.
* MAP2K7 binds MAPK8IP3.
* MAP2K7 phosphorylates MAPK9/MAPK10/MAPK8.
* MAP3K8 phosphorylates MAP3K14, CHUK group, MAP2K1 and MAP2K2.
* MAP3K14 acts indirectly on NFKB1 group.
* MAP3K14 phosphorylates CHUK group.
* PPM1A inhibits MAP2K3, MAP2K6, MAP2K7 and MAP2K4 by dephosphorylation.
* MAP2K6 phosphorylates MAPK12 group (MAPK12, MAPK11, MAPK14, MAPK13).
* MAPK12 group phosphorylates ATF2/102986837 [ATF2], ELK1, TP53, ELK4, DDIT3/102980242 [DDIT3], MAX, MEF2C, MAPKAPK5, MAPKAPK2/MAPKAPK3, RPS6KA5/RPS6KA4 and CDC25B.
* RPS6KA5/RPS6KA4 phosphorylates ATF4.
* MAPKAPK2/MAPKAPK3 phosphorylates HSPB1 and ATF4.
* MAPKAPK5 phosphorylates HSPB1.
* MAP2K3 phosphorylates MAPK12 group.
* MAPK8IP1/MAPK8IP2 binds MAPK9/MAPK10/MAPK8, MAP2K7, MAP3K11 and MAP4K1.
* MAP4K1 phosphorylates MAP3K11.
* MAP3K11 binds MAPK8IP3.
* MAP3K11 phosphorylates MAP2K7.
* DUSP5 group (DUSP5, DUSP8, DUSP4, DUSP2, DUSP16, DUSP7, DUSP9) inhibits MAPK9/MAPK10/MAPK8 and MAPK12 group by dephosphorylation.
* MECOM inhibits MAPK9/MAPK10/MAPK8.
* TNF activates TNFRSF1A.
* TNFRSF1A is linked to TRADD (relation type not given).
* TRADD activates TRAF2.
* TRADD indirectly activates CASP3.
* CASP3 activates STK4/STK3, PAK1/PAK2/102978005 [PAK1] and MAP3K1.
* TRAF2 activates MAP4K2, MAP3K5, MAP3K1 and TAB1.
* TAB1 activates MAP3K7.
* MAP3K7 phosphorylates MAP3K14, CHUK group, MAP2K3, MAP2K6 and NLK.
* MAP3K5 phosphorylates MAP2K3 and MAP2K6.
* IL1A/IL1B activates IL1R1/IL1RAP.
* IL1R1/IL1RAP activates MYD88.
* MYD88 activates IRAK1/IRAK4.
* IRAK1/IRAK4 indirectly activates TRAF6.
* TRAF6 binds TAB1.
* FASLG activates FAS.
* FAS activates DAXX.
* DAXX activates MAP3K5.
* TGFB1/TGFB2/TGFB3 activates TGFBR2/TGFBR1.
* TGFBR2/TGFBR1 activates DAXX.
* Lipopolysaccharide activates CD14.
* CD14 acts indirectly on TAB1.
* MAP3K12/MAP3K13 phosphorylates MAP2K7.
* MAP3K20 phosphorylates MAP2K7.
* MAP3K6 phosphorylates MAP2K3 and MAP2K6.
* AKT3/AKT1/102990087 [AKT] inhibits MAP3K5 and MAP2K4 by phosphorylation.
* PTPRR group inhibits MAPK9/MAPK10/MAPK8 and MAPK12 group by dephosphorylation.
* GADD45A/GADD45G/GADD45B activates MAP3K4.
* MAP3K4 activates MAP2K3 and MAP2K6 by phosphorylation.
* TAB2 binds TRAF6.
* TAB2 activates MAP3K7.
* ECSIT binds TRAF6.
* TAOK1/TAOK3/TAOK2 activates MAP2K3 and MAP2K6 by phosphorylation.
* PPM1B inhibits MAP3K7 by dephosphorylation.
* PPP5C inhibits MAP3K5 by dephosphorylation.
* MAP2K5/102983165 [MAP2K5] phosphorylates MAPK7.
* MAPK7 phosphorylates NR4A1.

Genes
* MAP3K20 (102973167): mitogen-activated protein kinase kinase kinase 20 isoform X1 [K04424; EC 2.7.11.25]
* IGF2 (102973168): insulin-like growth factor II [K13769]
* PPP3CC (102973173): serine/threonine-protein phosphatase 2B catalytic subunit gamma isoform isoform X2 [K04348; EC 3.1.3.16]
* 102973375: LOW QUALITY PROTEIN: heat shock cognate 71 kDa protein-like [K03283]
* TGFA (102973542): protransforming growth factor alpha isoform X4 [K08774]
* CACNG5 (102973556): voltage-dependent calcium channel gamma-5 subunit [K04870]
* FGF21 (102973747): fibroblast growth factor 21 isoform X2 [K22429]
* KITLG (102973751): kit ligand isoform X1 [K05461]
* IL1R1 (102973768): interleukin-1 receptor type 1 isoform X1 [K04386]
* MAP3K11 (102973912): mitogen-activated protein kinase kinase kinase 11 isoform X2 [K04419; EC 2.7.11.25]
* STK3 (102973938): serine/threonine-protein kinase 3 isoform X2 [K04412]
* MYD88 (102974002): myeloid differentiation primary response protein MyD88 isoform X1 [K04729]
* FGF3 (102974068): fibroblast growth factor 3 [K04358]
* CACNG3 (102974079): voltage-dependent calcium channel gamma-3 subunit [K04868]
* MAP4K4 (102974123): mitogen-activated protein kinase kinase kinase kinase 4 isoform X1 [K04407; EC 2.7.11.1]
* ANGPT4 (102974176): angiopoietin-4 [K05467]
* RELA (102974198): transcription factor p65 isoform X1 [K04735]
* ARAF (102974274): serine/threonine-protein kinase A-Raf isoform X1 [K08845; EC 2.7.11.1]
* CSF1 (102974293): macrophage colony-stimulating factor 1 isoform X5 [K05453]
* CACNG1 (102974321): voltage-dependent calcium channel gamma-1 subunit isoform X2 [K04866]
* MAPKAPK2 (102974346): MAP kinase-activated protein kinase 2 [K04443; EC 2.7.11.1]
* 102974358: LOW QUALITY PROTEIN: heat shock cognate 71 kDa protein-like [K03283]
* ATF2 (102974369): LOW QUALITY PROTEIN: cyclic AMP-dependent transcription factor ATF-2 [K04450]
* FGF19 (102974372): fibroblast growth factor 19 [K22603]
* PRKCB (102974383): protein kinase C beta type [K19662; EC 2.7.11.13]
* MRAS (102974392): ras-related protein M-Ras [K07831]
* 102974530: Ras-specific guanine nucleotide-releasing factor 1 [K04349]
* CACNG4 (102974606): voltage-dependent calcium channel gamma-4 subunit [K04869]
* FGF8 (102974802): fibroblast growth factor 8 isoform X1 [K04358]
* EFNA2 (102974882): ephrin-A2 [K05462]
* PRKCA (102974888): protein kinase C alpha type [K02677; EC 2.7.11.13]
* GADD45A (102974987): growth arrest and DNA damage-inducible protein GADD45 alpha [K04402]
* SRF (102975241): serum response factor isoform X1 [K04378]
* CACNA1E (102975335): voltage-dependent R-type calcium channel subunit alpha-1E isoform X1 [K04852]
* JUN (102975458): transcription factor Jun [K04448]
* EGFR (102975467): epidermal growth factor receptor isoform X1 [K04361; EC 2.7.10.1]
* ERBB3 (102975550): receptor tyrosine-protein kinase erbB-3 isoform X1 [K05084; EC 2.7.10.1]
* TGFB1 (102975643): transforming growth factor beta-1 proprotein isoform X1 [K13375]
* ERBB4 (102975726): receptor tyrosine-protein kinase erbB-4 isoform X3 [K05085; EC 2.7.10.1]
* RPS6KA2 (102975936): ribosomal protein S6 kinase alpha-2 isoform X1 [K04373; EC 2.7.11.1]
* CDC42 (102975958): cell division control protein 42 homolog isoform X1 [K04393]
* CACNA1D (102976068): voltage-dependent L-type calcium channel subunit alpha-1D isoform X1 [K04851]
* MECOM (102976185): histone-lysine N-methyltransferase MECOM isoform X3 [K04462; EC 2.1.1.367]
* PPM1A (102976377): protein phosphatase 1A [K04457; EC 3.1.3.16]
* GNG14 (102976485): putative guanine nucleotide-binding protein G(I)/G(S)/G(O) subunit gamma-14 [K04347]
* IKBKB (102976706): inhibitor of nuclear factor kappa-B kinase subunit beta [K07209; EC 2.7.11.10]
* RPS6KA4 (102976767): ribosomal protein S6 kinase alpha-4 isoform X1 [K16510; EC 2.7.11.1]
* ELK1 (102976778): ETS domain-containing protein Elk-1 [K04375]
* MAP3K5 (102976909): mitogen-activated protein kinase kinase kinase 5 isoform X1 [K04426; EC 2.7.11.25]
* AKT3 (102976971): RAC-gamma serine/threonine-protein kinase isoform X3 [K04456; EC 2.7.11.1]
* FGF10 (102976992): fibroblast growth factor 10 [K04358]
* KRAS (102977125): GTPase KRas isoform X1 [K07827]
* MAPKAPK5 (102977266): MAP kinase-activated protein kinase 5 [K04442; EC 2.7.11.1]
* TGFB3 (102977345): transforming growth factor beta-3 proprotein [K13377]
* ANGPT2 (102977369): angiopoietin-2 isoform X1 [K05466]
* MAPK9 (102977417): mitogen-activated protein kinase 9 isoform X1 [K04440; EC 2.7.11.24]
* EGF (102977431): pro-epidermal growth factor isoform X1 [K04357]
* CACNB4 (102977440): voltage-dependent L-type calcium channel subunit beta-4 isoform X2 [K04865]
* MAPK12 (102977531): mitogen-activated protein kinase 12 isoform X3 [K04441; EC 2.7.11.24]
* CHUK (102977668): inhibitor of nuclear factor kappa-B kinase subunit alpha isoform X2 [K04467; EC 2.7.11.10]
* CASP3 (102977692): caspase-3 [K02187; EC 3.4.22.56]
* MAP3K4 (102977794): mitogen-activated protein kinase kinase kinase 4 isoform X2 [K04428; EC 2.7.11.25]
* IGF1R (102977826): insulin-like growth factor 1 receptor isoform X3 [K05087; EC 2.7.10.1]
* RELB (102977853): transcription factor RelB [K09253]
* CACNA1A (102977865): voltage-dependent P/Q-type calcium channel subunit alpha-1A [K04344]
* BDNF (102977934): brain-derived neurotrophic factor isoform X6 [K04355]
* MAPK11 (102977994): mitogen-activated protein kinase 11 isoform X1 [K04441; EC 2.7.11.24]
* 102978005: LOW QUALITY PROTEIN: serine/threonine-protein kinase PAK 1-like [K04409; EC 2.7.11.1]
* 102978016: neurotrophin 4 [K12457]
* MAP2K3 (102978047): dual specificity mitogen-activated protein kinase kinase 3 isoform X3 [K04432; EC 2.7.12.2]
* TGFBR1 (102978050): TGF-beta receptor type-1 isoform X1 [K04674; EC 2.7.11.30]
* RPS6KA6 (102978055): ribosomal protein S6 kinase alpha-6 isoform X2 [K04373; EC 2.7.11.1]
* VEGFB (102978151): vascular endothelial growth factor B isoform X1 [K16858]
* EREG (102978154): proepiregulin [K09784]
* AREG (102978436): amphiregulin isoform X1 [K09782]
* TAOK1 (102978532): serine/threonine-protein kinase TAO1 [K04429; EC 2.7.11.1]
* ECSIT (102978755): evolutionarily conserved signaling intermediate in Toll pathway, mitochondrial [K04405]
* CACNB2 (102978810): voltage-dependent L-type calcium channel subunit beta-2 isoform X2 [K04863]
* SOS2 (102978925): LOW QUALITY PROTEIN: son of sevenless homolog 2 [K03099]
* FGF1 (102979009): fibroblast growth factor 1 isoform X2 [K18496]
* MAP3K1 (102979076): mitogen-activated protein kinase kinase kinase 1 isoform X1 [K04416; EC 2.7.11.25]
* 102979195: rho-related BTB domain-containing protein 2 [K04392]
* PGF (102979244): placenta growth factor isoform X1 [K16859]
* PTPN5 (102979381): tyrosine-protein phosphatase non-receptor type 5 [K18018; EC 3.1.3.48]
* DUSP3 (102979404): dual specificity protein phosphatase 3 [K17614; EC 3.1.3.16, 3.1.3.48]
* DUSP5 (102979428): dual specificity protein phosphatase 5 [K04459; EC 3.1.3.16, 3.1.3.48]
* CDC25B (102979525): M-phase inducer phosphatase 2 isoform X1 [K05866; EC 3.1.3.48]
* MAP3K21 (102979560): mitogen-activated protein kinase kinase kinase 21 [K17534; EC 2.7.11.25]
* DDIT3 (102979652): DNA damage-inducible transcript 3 protein [K04452]
* RASGRF2 (102979832): ras-specific guanine nucleotide-releasing factor 2 isoform X1 [K12326]
* FASLG (102979864): tumor necrosis factor ligand superfamily member 6 [K04389]
* DUSP8 (102979902): dual specificity protein phosphatase 8 [K04459; EC 3.1.3.16, 3.1.3.48]
* STK4 (102979937): serine/threonine-protein kinase 4 isoform X1 [K04411]
* 102980242: DNA damage-inducible transcript 3 protein-like [K04452]
* DUSP4 (102980301): dual specificity protein phosphatase 4 [K04459; EC 3.1.3.16, 3.1.3.48]
* RAP1B (102980344): ras-related protein Rap-1b [K07836]
* MKNK1 (102980379): MAP kinase-interacting serine/threonine-protein kinase 1 isoform X1 [K04372; EC 2.7.11.1]
* LAMTOR3 (102980413): ragulator complex protein LAMTOR3 isoform X1 [K04370]
* RRAS2 (102980435): ras-related protein R-Ras2 isoform X1 [K07830]
* VEGFD (102980523): vascular endothelial growth factor D [K05449]
* TNFRSF1A (102980613): tumor necrosis factor receptor superfamily member 1A isoform X1 [K03158]
* IKBKG (102980964): NF-kappa-B essential modulator [K07210]
* PRKACB (102981091): cAMP-dependent protein kinase catalytic subunit beta isoform X1 [K04345; EC 2.7.11.11]
* FGF6 (102981134): fibroblast growth factor 6 [K04358]
* NFKB1 (102981135): nuclear factor NF-kappa-B p105 subunit isoform X1 [K02580]
* CACNA2D3 (102981182): voltage-dependent calcium channel subunit alpha-2/delta-3 [K04860]
* AKT1 (102981524): RAC-alpha serine/threonine-protein kinase isoform X1 [K04456; EC 2.7.11.1]
* TAOK3 (102981568): serine/threonine-protein kinase TAO3 isoform X1 [K04429; EC 2.7.11.1]
* 102981677: son of sevenless [K03099]
* VEGFA (102981739): vascular endothelial growth factor A isoform X7 [K05448]
* RASGRP1 (102981768): RAS guanyl-releasing protein 1 isoform X1 [K04350]
* FGFR2 (102982044): fibroblast growth factor receptor 2 isoform X3 [K05093; EC 2.7.10.1]
* MAPK8IP2 (102982169): C-Jun-amino-terminal kinase-interacting protein 2 [K04435]
* DUSP2 (102982170): dual specificity protein phosphatase 2 [K04459; EC 3.1.3.16, 3.1.3.48]
* MAP2K6 (102982175): dual specificity mitogen-activated protein kinase kinase 6 isoform X2 [K04433; EC 2.7.12.2]
* RAPGEF2 (102982227): rap guanine nucleotide exchange factor 2 isoform X1 [K08018]
* FGFR3 (102982240): fibroblast growth factor receptor 3 isoform X4 [K05094; EC 2.7.10.1]
* IRAK4 (102982312): interleukin-1 receptor-associated kinase 4 isoform X1 [K04733; EC 2.7.11.1]
* NRTN (102982328): neurturin [K25414]
* FOS (102982453): protein c-Fos [K04379]
* NRAS (102982641): LOW QUALITY PROTEIN: GTPase NRas [K07828]
* STMN1 (102982651): stathmin [K04381]
* ELK4 (102982662): ETS domain-containing protein Elk-4 [K04376]
* HSPA8 (102982689): LOW QUALITY PROTEIN: heat shock cognate 71 kDa protein [K03283]
* PDGFB (102982885): platelet-derived growth factor subunit B isoform X1 [K17386]
* CACNG6 (102982900): voltage-dependent calcium channel gamma-6 subunit [K04871]
* RPS6KA1 (102982920): ribosomal protein S6 kinase alpha-1 [K04373; EC 2.7.11.1]
* FGF5 (102982984): fibroblast growth factor 5 [K04358]
* TNF (102983069): tumor necrosis factor [K03156]
* RASGRP3 (102983100): ras guanyl-releasing protein 3 isoform X2 [K12362]
* CACNG2 (102983140): voltage-dependent calcium channel gamma-2 subunit [K04867]
* 102983165: LOW QUALITY PROTEIN: dual specificity mitogen-activated protein kinase kinase 5-like [K04463; EC 2.7.12.2]
* PLA2G4D (102983188): cytosolic phospholipase A2 delta isoform X1 [K16342; EC 3.1.1.4]
* MAPK7 (102983466): mitogen-activated protein kinase 7 [K04464; EC 2.7.11.24]
* FLT3LG (102983555): fms-related tyrosine kinase 3 ligand isoform X3 [K05454]
* CACNG7 (102983558): voltage-dependent calcium channel gamma-7 subunit [K04872]
* TAB1 (102983590): TGF-beta-activated kinase 1 and MAP3K7-binding protein 1 isoform X3 [K04403]
* NFKB2 (102983621): nuclear factor NF-kappa-B p100 subunit isoform X2 [K04469]
* PLA2G4F (102983681): LOW QUALITY PROTEIN: cytosolic phospholipase A2 zeta [K16342; EC 3.1.1.4]
* 102983803: LOW QUALITY PROTEIN: heat shock cognate 71 kDa protein-like [K03283]
* PRKCG (102983841): protein kinase C gamma type [K19663; EC 2.7.11.13]
* CACNA1B (102983972): voltage-dependent N-type calcium channel subunit alpha-1B [K04849]
* MAPK8IP1 (102984082): C-Jun-amino-terminal kinase-interacting protein 1 isoform X2 [K04434]
* ATF4 (102984157): cyclic AMP-dependent transcription factor ATF-4 [K04374]
* NFATC3 (102984161): nuclear factor of activated T-cells, cytoplasmic 3 isoform X1 [K17333]
* PLA2G4E (102984239): cytosolic phospholipase A2 epsilon isoform X2 [K16342; EC 3.1.1.4]
* MAPK1 (102984305): mitogen-activated protein kinase 1 [K04371; EC 2.7.11.24]
* NF1 (102984429): neurofibromin isoform X3 [K08052]
* HSPB1 (102984443): heat shock protein beta-1 [K04455]
* ARRB1 (102984518): beta-arrestin-1 [K04439]
* RET (102984604): proto-oncogene tyrosine-protein kinase receptor Ret isoform X2 [K05126; EC 2.7.10.1]
* DUSP16 (102984693): dual specificity protein phosphatase 16 [K04459; EC 3.1.3.16, 3.1.3.48]
* MAPK10 (102984741): mitogen-activated protein kinase 10 [K04440; EC 2.7.11.24]
* NGFR (102984762): tumor necrosis factor receptor superfamily member 16 [K02583]
* CACNA1H (102984905): voltage-dependent T-type calcium channel subunit alpha-1H isoform X1 [K04855]
* MAP3K6 (102985093): mitogen-activated protein kinase kinase kinase 6 isoform X2 [K04425; EC 2.7.11.25]
* FAS (102985097): tumor necrosis factor receptor superfamily member 6 isoform X1 [K04390]
* PLA2G4A (102985111): cytosolic phospholipase A2 isoform X1 [K16342; EC 3.1.1.4]
* PAK2 (102985262): serine/threonine-protein kinase PAK 2 isoform X1 [K04410; EC 2.7.11.1]
* MAP3K2 (102985391): mitogen-activated protein kinase kinase kinase 2 isoform X1 [K04420; EC 2.7.11.25]
* KIT (102985479): mast/stem cell growth factor receptor Kit isoform X1 [K05091; EC 2.7.10.1]
* CACNB3 (102985520): voltage-dependent L-type calcium channel subunit beta-3 isoform X1 [K04864]
* MAP3K3 (102985586): mitogen-activated protein kinase kinase kinase 3 isoform X1 [K04421; EC 2.7.11.25]
* TP53 (102985658): cellular tumor antigen p53 [K04451]
* RAP1A (102985661): ras-related protein Rap-1A isoform X1 [K04353]
* RPS6KA3 (102985781): ribosomal protein S6 kinase alpha-3 isoform X2 [K04373; EC 2.7.11.1]
* DUSP7 (102985798): dual specificity protein phosphatase 7 [K04459; EC 3.1.3.16, 3.1.3.48]
* PDGFD (102985889): platelet-derived growth factor D isoform X1 [K05450]
* FGF16 (102985937): fibroblast growth factor 16 [K04358]
* RRAS (102986000): ras-related protein R-Ras [K07829]
* TRADD (102986061): tumor necrosis factor receptor type 1-associated DEATH domain protein isoform X1 [K03171]
* 102986227: LOW QUALITY PROTEIN: heat shock cognate 71 kDa protein-like [K03283]
* CACNG8 (102986375): voltage-dependent calcium channel gamma-8 subunit [K04873]
* GADD45G (102986518): growth arrest and DNA damage-inducible protein GADD45 gamma [K04402]
* GDNF (102986670): glial cell line-derived neurotrophic factor isoform X3 [K05452]
* ARRB2 (102986742): beta-arrestin-2 isoform X1 [K04439]
* DAXX (102986746): death domain-associated protein 6 isoform X1 [K02308]
* KDR (102986785): vascular endothelial growth factor receptor 2 isoform X5 [K05098; EC 2.7.10.1]
* CACNA1I (102986791): voltage-dependent T-type calcium channel subunit alpha-1I [K04856]
* 102986837: LOW QUALITY PROTEIN: cyclic AMP-dependent transcription factor ATF-2-like [K04450]
* 102986915: dual specificity protein phosphatase 3-like [K17614; EC 3.1.3.16, 3.1.3.48]
* BRAF (102986916): serine/threonine-protein kinase B-raf isoform X3 [K04365; EC 2.7.11.1]
* PTPRR (102986924): receptor-type tyrosine-protein phosphatase R isoform X3 [K04458; EC 3.1.3.48]
* FLT1 (102986927): vascular endothelial growth factor receptor 1 isoform X1 [K05096; EC 2.7.10.1]
* NTRK2 (102987032): BDNF/NT-3 growth factors receptor isoform X1 [K04360; EC 2.7.10.1]
* CACNA1S (102987099): voltage-dependent L-type calcium channel subunit alpha-1S isoform X10 [K04857]
* RASA2 (102987293): ras GTPase-activating protein 2 isoform X4 [K08053]
* MET (102987522): hepatocyte growth factor receptor [K05099; EC 2.7.10.1]
* PPP5C (102987740): serine/threonine-protein phosphatase 5 [K04460; EC 3.1.3.16]
* RAF1 (102987866): RAF proto-oncogene serine/threonine-protein kinase isoform X2 [K04366; EC 2.7.11.1]
* MYC (102988128): myc proto-oncogene protein [K04377]
* CACNA2D1 (102988187): voltage-dependent calcium channel subunit alpha-2/delta-1 isoform X6 [K04858]
* 102988344: nuclear factor of activated T-cells, cytoplasmic 1 [K04446]
* MAP3K8 (102988471): mitogen-activated protein kinase kinase kinase 8 [K04415; EC 2.7.11.25]
* TAOK2 (102988605): serine/threonine-protein kinase TAO2 isoform X2 [K04429; EC 2.7.11.1]
* NGF (102988669): beta-nerve growth factor isoform X2 [K02582]
* FLNA (102988864): filamin-A [K04437]
* FLT4 (102988868): vascular endothelial growth factor receptor 3 isoform X1 [K05097; EC 2.7.10.1]
* MKNK2 (102988971): MAP kinase-interacting serine/threonine-protein kinase 2 isoform X1 [K04372; EC 2.7.11.1]
* DUSP9 (102989016): dual specificity protein phosphatase 9 [K18498; EC 3.1.3.16, 3.1.3.48]
* FGF2 (102989017): fibroblast growth factor 2 [K18497]
* 102989030: LOW QUALITY PROTEIN: heat shock cognate 71 kDa protein-like [K03283]
* DUSP6 (102989050): dual specificity protein phosphatase 6 isoform X1 [K21946; EC 3.1.3.16, 3.1.3.48]
* MAPK3 (102989074): mitogen-activated protein kinase 3 [K04371; EC 2.7.11.24]
* EFNA1 (102989089): ephrin-A1 isoform X2 [K05462]
* MAPK14 (102989111): mitogen-activated protein kinase 14 isoform X1 [K04441; EC 2.7.11.24]
* NLK (102989137): serine/threonine-protein kinase NLK isoform X2 [K04468; EC 2.7.11.24]
* RPS6KA5 (102989152): ribosomal protein S6 kinase alpha-5 isoform X1 [K04445; EC 2.7.11.1]
* CACNA2D4 (102989228): voltage-dependent calcium channel subunit alpha-2/delta-4 [K04861]
* EFNA3 (102989372): ephrin-A3 isoform X1 [K05462]
* MAP3K10 (102989373): mitogen-activated protein kinase kinase kinase 10 [K04418; EC 2.7.11.25]
* FLT3 (102989448): receptor-type tyrosine-protein kinase FLT3 isoform X1 [K05092; EC 2.7.10.1]
* MAP3K13 (102989494): mitogen-activated protein kinase kinase kinase 13 [K04422; EC 2.7.11.25]
* FGFR1 (102989551): fibroblast growth factor receptor 1 isoform X1 [K04362; EC 2.7.10.1]
* PPM1B (102989745): protein phosphatase 1B isoform X1 [K04461; EC 3.1.3.16]
* CACNA1C (102989784): voltage-dependent L-type calcium channel subunit alpha-1C isoform X1 [K04850]
* PDGFA (102989848): platelet-derived growth factor subunit A [K04359]
* 102989853: Ras-related protein Rap-1B [K07836]
* MAX (102989857): protein max isoform X1 [K04453]
* VEGFC (102989984): vascular endothelial growth factor C isoform X2 [K05449]
* FGF9 (102990012): fibroblast growth factor 9 [K04358]
* 102990087: RAC-beta serine/threonine-protein kinase [K04456; EC 2.7.11.1]
* CRKL (102990100): crk-like protein [K04438]
* ERBB2 (102990192): receptor tyrosine-protein kinase erbB-2 isoform X1 [K05083; EC 2.7.10.1]
* NTRK1 (102990275): high affinity nerve growth factor receptor isoform X2 [K03176; EC 2.7.10.1]
* RAC1 (102990276): ras-related C3 botulinum toxin substrate 1 isoform X2 [K04392]
* MAPK13 (102990302): mitogen-activated protein kinase 13 isoform X3 [K04441; EC 2.7.11.24]
* MAPKAPK3 (102990377): MAP kinase-activated protein kinase 3 isoform X5 [K04444; EC 2.7.11.1]
* PTPN7 (102990448): LOW QUALITY PROTEIN: tyrosine-protein phosphatase non-receptor type 7 [K18019; EC 3.1.3.48]
* CD14 (102990526): monocyte differentiation antigen CD14 [K04391]
* 102990537: RAS guanyl-releasing protein 2 [K12361]
* IGF1 (102990550): insulin-like growth factor I isoform X1 [K05459]
* RAC2 (102990552): ras-related C3 botulinum toxin substrate 2 isoform X1 [K07860]
* MAP4K3 (102990600): mitogen-activated protein kinase kinase kinase kinase 3 isoform X1 [K04406; EC 2.7.11.1]
* HSPA6 (102990601): LOW QUALITY PROTEIN: heat shock 70 kDa protein 6 [K03283]
* PPP3CB (102990815): serine/threonine-protein phosphatase 2B catalytic subunit beta isoform isoform X8 [K04348; EC 3.1.3.16]
* NTF3 (102991161): neurotrophin-3 isoform X1 [K04356]
* MAP3K9 (102991211): mitogen-activated protein kinase kinase kinase 9 isoform X2 [K04417; EC 2.7.11.25]
* MAP3K14 (102991269): mitogen-activated protein kinase kinase kinase 14 [K04466; EC 2.7.11.25]
* SOS1 (102991639): son of sevenless homolog 1 isoform X1 [K03099]
* MAP2K7 (102991774): dual specificity mitogen-activated protein kinase kinase 7 isoform X3 [K04431; EC 2.7.12.2]
* RASA1 (102991867): ras GTPase-activating protein 1 isoform X1 [K04352]
* FGF23 (102991966): fibroblast growth factor 23 [K22428]
* MAP2K1 (102992191): dual specificity mitogen-activated protein kinase kinase 1 [K04368; EC 2.7.12.2]
* HGF (102992196): hepatocyte growth factor isoform X2 [K05460]
* CACNA1F (102992313): voltage-dependent L-type calcium channel subunit alpha-1F isoform X1 [K04853]
* 102992439: LOW QUALITY PROTEIN: GTPase NRas-like [K07828]
* RAC3 (102992553): ras-related C3 botulinum toxin substrate 3 [K07861]
* FGF17 (102992556): fibroblast growth factor 17 isoform X1 [K04358]
* JUND (102992595): transcription factor JunD [K04449]
* FGF20 (102992726): fibroblast growth factor 20 [K04358]
* MAPK8IP3 (102992898): C-Jun-amino-terminal kinase-interacting protein 3 isoform X2 [K04436]
* PAK1 (102992923): serine/threonine-protein kinase PAK 1 [K04409; EC 2.7.11.1]
* TGFB2 (102993033): transforming growth factor beta-2 proprotein isoform X1 [K13376]
* 102993151: voltage-dependent calcium channel alpha-2/delta-2 [K04859]
* TRAF6 (102993207): TNF receptor-associated factor 6 isoform X2 [K03175; EC 2.3.2.27]
* NR4A1 (102993259): nuclear receptor subfamily 4 group A member 1 [K04465]
* GADD45B (102993403): growth arrest and DNA damage-inducible protein GADD45 beta [K04402]
* MAP4K2 (102993410): mitogen-activated protein kinase kinase kinase kinase 2 isoform X1 [K04414; EC 2.7.11.1]
* FGF18 (102993417): fibroblast growth factor 18 [K04358]
* MAP2K4 (102993818): dual specificity mitogen-activated protein kinase kinase 4 isoform X1 [K04430; EC 2.7.12.2]
* IL1A (102993910): interleukin-1 alpha [K04383]
* DUSP1 (102994142): dual specificity protein phosphatase 1 [K21278; EC 3.1.3.16, 3.1.3.48]
* MAP2K2 (102994150): dual specificity mitogen-activated protein kinase kinase 2 [K04369; EC 2.7.12.2]
* PSPN (102994151): LOW QUALITY PROTEIN: persephin [K25416]
* FGF7 (102994154): fibroblast growth factor 7 [K04358]
* IL1B (102994188): interleukin-1 beta [K04519]
* CRK (102994214): adapter molecule crk isoform X1 [K04438]
* IL1RAP (102994287): interleukin-1 receptor accessory protein isoform X2 [K04723]
* MAP3K12 (102994311): mitogen-activated protein kinase kinase kinase 12 isoform X1 [K04423; EC 2.7.11.25]
* TEK (102994335): angiopoietin-1 receptor isoform X1 [K05121; EC 2.7.10.1]
* PDGFRA (102994349): platelet-derived growth factor receptor alpha [K04363; EC 2.7.10.1]
* HRAS (102994715): GTPase HRas isoform X2 [K02833]
* PPP3CA (102994784): protein phosphatase 3 catalytic subunit alpha isoform X1 [K04348; EC 3.1.3.16]
* EFNA4 (102994898): ephrin-A4 isoform X1 [K05462]
* 102994908: heat shock 70 kDa protein 1B [K03283]
* HSPA1B (102995190): heat shock 70 kDa protein 1B [K03283]
* CACNB1 (102995288): voltage-dependent L-type calcium channel subunit beta-1 isoform X1 [K04862]
* PRKACA (102995361): cAMP-dependent protein kinase catalytic subunit alpha isoform X1 [K04345; EC 2.7.11.11]
* MAP2K5 (102995367): dual specificity mitogen-activated protein kinase kinase 5 isoform X13 [K04463; EC 2.7.12.2]
* ANGPT1 (102995371): angiopoietin-1 [K05465]
* 102995465: heat shock 70 kDa protein 1-like [K03283]
* PDGFC (102995661): platelet-derived growth factor C isoform X1 [K05450]
* MAP3K7 (102995727): mitogen-activated protein kinase kinase kinase 7 isoform X1 [K04427; EC 2.7.11.25]
* MAP4K1 (102995821): mitogen-activated protein kinase kinase kinase kinase 1 isoform X2 [K04408; EC 2.7.11.1]
* PDGFRB (102995915): platelet-derived growth factor receptor beta isoform X1 [K05089; EC 2.7.10.1]
* TGFBR2 (102995949): TGF-beta receptor type-2 isoform X1 [K04388; EC 2.7.11.30]
* TRAF2 (102996185): TNF receptor-associated factor 2 isoform X1 [K03173; EC 2.3.2.27]
* EFNA5 (102996270): ephrin-A5 isoform X1 [K05462]
* RASGRP4 (102996298): RAS guanyl-releasing protein 4 [K12363]
* MAPK8 (102996353): mitogen-activated protein kinase 8 isoform X3 [K04440; EC 2.7.11.24]
* MAPT (102996376): microtubule-associated protein tau isoform X1 [K04380]
* TAB2 (102996495): TGF-beta-activated kinase 1 and MAP3K7-binding protein 2 isoform X1 [K04404]
* EPHA2 (102996744): ephrin type-A receptor 2 isoform X1 [K05103; EC 2.7.10.1]
* CACNA1G (102996804): voltage-dependent T-type calcium channel subunit alpha-1G isoform X1 [K04854]
* 102996862: macrophage colony-stimulating factor 1 receptor [K05090; EC 2.7.10.1]
* MEF2C (102996980): myocyte-specific enhancer factor 2C isoform X1 [K04454]
* IRAK1 (112062410): interleukin-1 receptor-associated kinase 1 [K04730; EC 2.7.11.1]
* INS (112062628): insulin [K04526]
* GNG12 (112063854): guanine nucleotide-binding protein G(I)/G(S)/G(O) subunit gamma-12 [K04347]
* ARTN (112065332): artemin [K25415]
* PPP3R2 (112065477): LOW QUALITY PROTEIN: calcineurin subunit B type 2 [K06268]
* FGF4 (112067418): fibroblast growth factor 4 [K04358]
* PPP3R1 (112067521): calcineurin subunit B type 1 [K06268]
* FGFR4 (114483863): LOW QUALITY PROTEIN: fibroblast growth factor receptor 4 [K05095; EC 2.7.10.1]
* 114483947: growth factor receptor-bound protein 2 [K04364]
* NFATC1 (114484431): nuclear factor of activated T-cells, cytoplasmic 1 isoform X1 [K04446]
* 114485485: NF-kappa-B essential modulator-like isoform X1 [K07210]
* RASGRF1 (114487158): ras-specific guanine nucleotide-releasing factor 1 [K04349]

Compounds on the reference map, across all species
Calcium cation; Diacylglycerol; Lipopolysaccharide; 3',5'-Cyclic AMP; D-myo-Inositol 1,4,5-trisphosphate

Diseases
* Short-rib thoracic dysplasia (H02157)

Related pathways
* Phosphatidylinositol signaling system; Cell cycle; p53 signaling pathway; Apoptosis; Wnt signaling pathway; TNF signaling pathway
